EMBL GEMs Vibrio aerogenes CECT 7868: Transport, Outer Membrane Porin
Organism: Vibrio aerogenes CECT 7868
196 reactions and 10 genes.
The model file names no subsystems; reactions are grouped by the subsystem or pathway that their identifiers have in BiGG, VMH, KEGG or MetaCyc, so a group may be only a fragment of its pathway.

1. (R)-Propane-1,2-diol transport via diffusion (extracellular to periplasm)
   (R)-Propane-1,2-diol [extracellular space] ⇌ (R)-Propane-1,2-diol [periplasm]
   Genes: WP_073603321.1 or WP_073605399.1

2. (S)-Propane-1,2-diol transport via diffusion (extracellular to periplasm)
   (S)-Propane-1,2-diol [extracellular space] ⇌ (S)-Propane-1,2-diol [periplasm]
   Genes: WP_073603321.1 or WP_073605399.1

3. 23cAMP transport via diffusion (extracellular to periplasm)
   2',3'-Cyclic AMP [extracellular space] ⇌ 2',3'-Cyclic AMP [periplasm]
   Genes: WP_073603321.1 or WP_073605399.1

4. 23cCMP transport via diffusion (extracellular to periplasm)
   2',3'-Cyclic CMP [extracellular space] ⇌ 2',3'-Cyclic CMP [periplasm]
   Genes: WP_073603321.1 or WP_073605399.1

5. 23cGMP transport via diffusion (extracellular to periplasm)
   2',3'-Cyclic GMP [extracellular space] ⇌ 2',3'-Cyclic GMP [periplasm]
   Genes: WP_073603321.1 or WP_073605399.1

6. 23cUMP transport via diffusion (extracellular to periplasm)
   2',3'-Cyclic UMP [extracellular space] ⇌ 2',3'-Cyclic UMP [periplasm]
   Genes: WP_073603321.1 or WP_073605399.1

7. 3AMP transport via diffusion (extracellular to periplasm)
   3'-AMP [extracellular space] ⇌ 3'-AMP [periplasm]
   Genes: WP_073603321.1 or WP_073605399.1

8. 3CMP transport via diffusion (extracellular to periplasm)
   3'-cmp [extracellular space] ⇌ 3'-cmp [periplasm]
   Genes: WP_073603321.1 or WP_073605399.1

9. 3GMP transport via diffusion (extracellular to periplasm)
   3'-GMP [extracellular space] ⇌ 3'-GMP [periplasm]
   Genes: WP_073603321.1 or WP_073605399.1

10. LalaDgluMdap (tripeptide) transport via diffusion (extracellular to periplasm)
   L-alanine-D-glutamate-meso-2,6-diaminoheptanedioate [extracellular space] ⇌ L-alanine-D-glutamate-meso-2,6-diaminoheptanedioate [periplasm]
   Genes: WP_073603321.1 or WP_073605399.1

11. 3UMP transport via diffusion (extracellular to periplasm)
   3'-UMP [extracellular space] ⇌ 3'-UMP [periplasm]
   Genes: WP_073603321.1 or WP_073605399.1

12. 4-hydroxyphenylacetaldehyde transport via diffusion (extracellular to periplasm)
   4-Hydroxyphenylacetaldehyde [extracellular space] ⇌ 4-Hydroxyphenylacetaldehyde [periplasm]
   Genes: WP_073603321.1 or WP_073605399.1

13. LalaDgluMdapDala (pentapeptide) transport via diffusion (extracellular to periplasm)
   L-alanine-D-glutamate-meso-2,6-diaminoheptanedioate-D-alanine [extracellular space] ⇌ L-alanine-D-glutamate-meso-2,6-diaminoheptanedioate-D-alanine [periplasm]
   Genes: WP_073603321.1 or WP_073605399.1

14. 4-aminobutyrate transport via diffusion (extracellular to periplasm)
   4-Aminobutanoate [extracellular space] ⇌ 4-Aminobutanoate [periplasm]
   Genes: WP_073603321.1 or WP_073605399.1

15. Acetoacetate transport via diffusion (extracellular to periplasm)
   Acetoacetate [extracellular space] ⇌ Acetoacetate [periplasm]
   Genes: WP_073603321.1 or WP_073605399.1

16. Acetaldehyde transport via diffusion (extracellular to periplasm)
   Acetaldehyde [extracellular space] ⇌ Acetaldehyde [periplasm]
   Genes: WP_073603321.1 or WP_073605399.1

17. N-acetyl-D-galactosamine 1-phosphate transport via diffusion (extracellular to periplasm)
   N-Acetyl-D-galactosamine 1-phosphate [extracellular space] ⇌ N-Acetyl-D-galactosamine 1-phosphate [periplasm]
   Genes: WP_073603321.1 or WP_073605399.1

18. N-acetyl-D-glucosamine 1-phosphate transport via diffusion (extracellular to periplasm)
   N-Acetyl-D-glucosamine 1-phosphate [extracellular space] ⇌ N-Acetyl-D-glucosamine 1-phosphate [periplasm]
   Genes: WP_073603321.1 or WP_073605399.1

19. N-Acetyl-D-glucosamine transport via diffusion (extracellular to periplasm)
   N-Acetyl-D-glucosamine [extracellular space] ⇌ N-Acetyl-D-glucosamine [periplasm]
   Genes: WP_073603321.1 or WP_073605399.1

20. O-Acetyl-L-serine transport via diffusion (extracellular to periplasm)
   O-Acetyl-L-serine [extracellular space] ⇌ O-Acetyl-L-serine [periplasm]
   Genes: WP_073603321.1 or WP_073605399.1

21. Acetate transport via diffusion (extracellular to periplasm)
   Acetate [extracellular space] ⇌ Acetate [periplasm]
   Genes: WP_073603321.1 or WP_073604490.1 or WP_073605399.1 or WP_073605886.1

22. Adenine transport via diffusion (extracellular to periplasm)
   Adenine [extracellular space] ⇌ Adenine [periplasm]
   Genes: WP_073603321.1 or WP_073605399.1

23. Agmatine transport via diffusion (extracellular to periplasm)
   Agmatine [extracellular space] ⇌ Agmatine [periplasm]
   Genes: WP_073603321.1 or WP_073605399.1

24. D-alanyl-D-alanine (DalaDala) transport via diffusion (extracellular to periplasm)
   D-Alanyl-D-alanine [extracellular space] ⇌ D-Alanyl-D-alanine [periplasm]
   Genes: WP_073603321.1 or WP_073605399.1

25. L-alanine transport via diffusion (extracellular to periplasm)
   L-Alanine [extracellular space] ⇌ L-Alanine [periplasm]
   Genes: WP_073603321.1 or WP_073605399.1

26. AMP transport via diffusion (extracellular to periplasm)
   AMP [extracellular space] ⇌ AMP [periplasm]
   Genes: WP_073603321.1 or WP_073605399.1

27. GlcNAc-anhMurNAc transport via diffusion (extracellular to periplasm)
   N-Acetyl-D-glucosamine(anhydrous)N-Acetylmuramic acid [extracellular space] ⇌ N-Acetyl-D-glucosamine(anhydrous)N-Acetylmuramic acid [periplasm]
   Genes: WP_073603321.1 or WP_073605399.1

28. L-arabinose transport via diffusion (extracellular to periplasm)
   L-Arabinose [extracellular space] ⇌ L-Arabinose [periplasm]
   Genes: WP_073603321.1 or WP_073605399.1

29. Arbutin transport via diffusion (extracellular to periplasm)
   Arbutin [extracellular space] → Arbutin [periplasm]
   Genes: WP_073603321.1 or WP_073605399.1

30. L-arginine transport via diffusion (extracellular to periplasm)
   L-Arginine [extracellular space] ⇌ L-Arginine [periplasm]
   Genes: WP_073603321.1 or WP_073605399.1

31. L-ascorbate transport via diffusion (extracellular to periplasm)
   L-Ascorbate [extracellular space] ⇌ L-Ascorbate [periplasm]
   Genes: WP_073603321.1 or WP_073605399.1

32. L-asparagine transport via diffusion (extracellular to periplasm)
   L-Asparagine [extracellular space] ⇌ L-Asparagine [periplasm]
   Genes: WP_073603321.1 or WP_073605399.1

33. Arsenite transport via diffusion (extracellular to periplasm)
   Arsenite [extracellular space] ⇌ Arsenite [periplasm]
   Genes: WP_073603321.1 or WP_073605399.1

34. L-aspartate transport via diffusion (extracellular to periplasm)
   L-Aspartate [extracellular space] ⇌ L-Aspartate [periplasm]
   Genes: WP_073603321.1 or WP_073605399.1

35. Butanesulfonate transport via diffusion (extracellular to periplasm)
   Butanesulfonate [extracellular space] ⇌ Butanesulfonate [periplasm]
   Genes: WP_073603321.1 or WP_073604490.1 or WP_073605399.1 or WP_073605886.1

36. Butyrate transport via diffusion (extracellular to periplasm)
   Butyrate (n-C4:0) [extracellular space] ⇌ Butyrate (n-C4:0) [periplasm]
   Genes: WP_073603321.1 or WP_073604490.1 or WP_073605399.1 or WP_073605886.1

37. Calcium (Ca+2) transport via diffusion (extracellular to periplasm), EC 3.6.3.8
   Calcium [extracellular space] ⇌ Calcium [periplasm]
   Genes: WP_073603321.1 or WP_073604490.1 or WP_073605399.1 or WP_073605886.1

38. Cadmium (Cd+2) transport via diffusion (extracellular to periplasm)
   Cadmium [extracellular space] ⇌ Cadmium [periplasm]
   Genes: WP_073603321.1 or WP_073604490.1 or WP_073605399.1 or WP_073605886.1

39. L-Cysteinylglycine transport via diffusion (extracellular to periplasm)
   Cys-Gly [extracellular space] ⇌ Cys-Gly [periplasm]
   Genes: WP_073603321.1 or WP_073605399.1

40. Choline transport via diffusion (extracellular to periplasm)
   Choline [extracellular space] ⇌ Choline [periplasm]
   Genes: WP_073603321.1 or WP_073605399.1

41. Chitobiose transport via diffusion (extracellular to periplasm)
   N,N'-diacetylchitobiose [extracellular space] ⇌ N,N'-diacetylchitobiose [periplasm]
   Genes: WP_073603321.1 or WP_073605399.1

42. Cellobiose transport transport via diffusion extracellular to periplasm
   Cellobiose [extracellular space] ⇌ Cellobiose [periplasm]
   Genes: WP_073603321.1 or WP_073604712.1 or WP_073605399.1 or WP_073605817.1

43. Cellobiose transport via permease
   Cellobiose [periplasm] → Cellobiose [cytosol]

44. Chloride (Cl-1) transport via diffusion (extracellular to periplasm)
   Chloride [extracellular space] ⇌ Chloride [periplasm]
   Genes: WP_073603321.1 or WP_073604490.1 or WP_073605399.1 or WP_073605886.1

45. CMP transport via diffusion (extracellular to periplasm)
   CMP [extracellular space] ⇌ CMP [periplasm]
   Genes: WP_073603321.1 or WP_073605399.1

46. Chloramphenicol transport via diffusion (extracellular to periplasm)
   Chloramphenicol [extracellular space] ⇌ Chloramphenicol [periplasm]
   Genes: WP_073603321.1 or WP_073605399.1

47. CO2 transport via diffusion (extracellular to periplasm)
   CO2 [extracellular space] ⇌ CO2 [periplasm]
   Genes: WP_073603321.1 or WP_073604490.1 or WP_073605399.1 or WP_073605886.1

48. Cobalt (Co+2) transport via diffusion (extracellular to periplasm)
   Co2+ [extracellular space] ⇌ Co2+ [periplasm]
   Genes: WP_073603321.1 or WP_073604490.1 or WP_073605399.1 or WP_073605886.1

49. L-carnitine transport via diffusion (extracellular to periplasm)
   L-Carnitine [extracellular space] ⇌ L-Carnitine [periplasm]
   Genes: WP_073603321.1 or WP_073605399.1

50. Cytosine transport via diffusion (extracellular to periplasm)
   Cytosine [extracellular space] ⇌ Cytosine [periplasm]
   Genes: WP_073603321.1 or WP_073605399.1

51. Copper (Cu+2) transport via diffusion (extracellular to periplasm)
   Cu2+ [extracellular space] ⇌ Cu2+ [periplasm]
   Genes: WP_073603321.1 or WP_073604490.1 or WP_073605399.1 or WP_073605886.1

52. L-cysteine transport via diffusion (extracellular to periplasm)
   L-Cysteine [extracellular space] ⇌ L-Cysteine [periplasm]
   Genes: WP_073603321.1 or WP_073605399.1

53. Cytidine transport via diffusion (extracellular to periplasm)
   Cytidine [extracellular space] ⇌ Cytidine [periplasm]
   Genes: WP_073603321.1 or WP_073605399.1

54. D-Alanine transport via diffusion (extracellular to periplasm)
   D-Alanine [extracellular space] ⇌ D-Alanine [periplasm]
   Genes: WP_073603321.1 or WP_073605399.1

55. DAMP transport via diffusion (extracellular to periplasm)
   DAMP [extracellular space] ⇌ DAMP [periplasm]
   Genes: WP_073603321.1 or WP_073605399.1

56. D-arabinose transport via diffusion (extracellular to periplasm)
   D Arabinose [extracellular space] ⇌ D Arabinose [periplasm]
   Genes: WP_073603321.1 or WP_073604712.1 or WP_073605399.1 or WP_073605817.1

57. Decanoate transport via diffusion (extracellular to periplasm)
   Decanoate (n-C10:0) [extracellular space] ⇌ Decanoate (n-C10:0) [periplasm]
   Genes: WP_073603321.1 or WP_073605399.1

58. DCMP transport via diffusion (extracellular to periplasm)
   DCMP [extracellular space] ⇌ DCMP [periplasm]
   Genes: WP_073603321.1 or WP_073605399.1

59. DGMP transport via diffusion (extracellular to periplasm)
   DGMP [extracellular space] ⇌ DGMP [periplasm]
   Genes: WP_073603321.1 or WP_073605399.1

60. Deoxyguanosine transport via diffusion (extracellular to periplasm)
   Deoxyguanosine [extracellular space] ⇌ Deoxyguanosine [periplasm]
   Genes: WP_073603321.1 or WP_073605399.1

61. DIMP transport via diffusion (extracellular to periplasm)
   DIMP [extracellular space] ⇌ DIMP [periplasm]
   Genes: WP_073603321.1 or WP_073605399.1

62. Deoxyinosine transport via diffusion (extracellular to periplasm)
   Deoxyinosine [extracellular space] ⇌ Deoxyinosine [periplasm]
   Genes: WP_073603321.1 or WP_073605399.1

63. D-lactate transport via diffusion (extracellular to periplasm)
   D-Lactate [extracellular space] ⇌ D-Lactate [periplasm]
   Genes: WP_073603321.1 or WP_073605399.1

64. Dimethyl sulfoxide transport via diffusion (extracellular to periplasm)
   Dimethyl sulfoxide [extracellular space] ⇌ Dimethyl sulfoxide [periplasm]
   Genes: WP_073603321.1 or WP_073605399.1

65. Dimethyl sulfide transport via diffusion (extracellular to periplasm)
   Dimethyl sulfide [extracellular space] ⇌ Dimethyl sulfide [periplasm]
   Genes: WP_073603321.1 or WP_073605399.1

66. Doxorubicin transport via diffusion (extracellular to periplasm)
   Doxorubicin [extracellular space] ⇌ Doxorubicin [periplasm]
   Genes: WP_073603321.1 or WP_073605399.1

67. DTMP transport via diffusion (extracellular to periplasm)
   DTMP [extracellular space] ⇌ DTMP [periplasm]
   Genes: WP_073603321.1 or WP_073605399.1

68. DUMP transport via diffusion (extracellular to periplasm)
   DUMP [extracellular space] ⇌ DUMP [periplasm]
   Genes: WP_073603321.1 or WP_073605399.1

69. Ethanol transport via diffusion (extracellular to periplasm)
   Ethanol [extracellular space] ⇌ Ethanol [periplasm]
   Genes: WP_073603321.1 or WP_073604490.1 or WP_073605399.1 or WP_073605886.1

70. Formaldehyde transport via diffusion (extracellular to periplasm)
   Formaldehyde [extracellular space] ⇌ Formaldehyde [periplasm]
   Genes: WP_073603321.1 or WP_073605399.1

71. Iron (II) transport via diffusion (extracellular to periplasm)
   Fe2+ [extracellular space] ⇌ Fe2+ [periplasm]
   Genes: WP_073603321.1 or WP_073604490.1 or WP_073605399.1 or WP_073605886.1

72. Iron (III) transport via diffusion (extracellular to periplasm)
   Fe3+ [extracellular space] ⇌ Fe3+ [periplasm]
   Genes: WP_073603321.1 or WP_073604490.1 or WP_073605399.1 or WP_073605886.1

73. Formate transport via diffusion (extracellular to periplasm)
   Formate [extracellular space] ⇌ Formate [periplasm]
   Genes: WP_073603321.1 or WP_073604490.1 or WP_073605399.1 or WP_073605886.1

74. D-fructose transport via diffusion (extracellular to periplasm)
   D-Fructose [extracellular space] ⇌ D-Fructose [periplasm]
   Genes: WP_073603321.1 or WP_073605399.1

75. Fumarate transport via diffusion (extracellular to periplasm)
   Fumarate [extracellular space] ⇌ Fumarate [periplasm]
   Genes: WP_073603321.1 or WP_073605399.1

76. Fusidic acid transport via diffusion (extracellular to periplasm)
   Fusidic acid [extracellular space] ⇌ Fusidic acid [periplasm]
   Genes: WP_073603321.1 or WP_073605399.1

77. D-glucose 1-phosphate transport via diffusion
   D-Glucose 1-phosphate [extracellular space] ⇌ D-Glucose 1-phosphate [periplasm]
   Genes: WP_073603321.1 or WP_073605399.1

78. Glycero-3-phosphocholine transport via diffusion (extracellular to periplasm)
   Sn-Glycero-3-phosphocholine [extracellular space] ⇌ Sn-Glycero-3-phosphocholine [periplasm]
   Genes: WP_073603321.1 or WP_073605399.1

79. Glycero-3-phosphoethanolamine transport via diffusion (extracellular to periplasm)
   Sn-Glycero-3-phosphoethanolamine [extracellular space] ⇌ Sn-Glycero-3-phosphoethanolamine [periplasm]
   Genes: WP_073603321.1 or WP_073605399.1

80. Glycerophoglycerol transport via diffusion (extracellular to periplasm)
   Glycerophosphoglycerol [extracellular space] ⇌ Glycerophosphoglycerol [periplasm]
   Genes: WP_073603321.1 or WP_073605399.1

81. Glycero-3-phospho-1-inositol transport via diffusion (extracellular to periplasm)
   Sn-Glycero-3-phospho-1-inositol [extracellular space] ⇌ Sn-Glycero-3-phospho-1-inositol [periplasm]
   Genes: WP_073603321.1 or WP_073605399.1

82. Glycerophosphserine transport via diffusion (extracellular to periplasm)
   Glycerophosphoserine [extracellular space] ⇌ Glycerophosphoserine [periplasm]
   Genes: WP_073603321.1 or WP_073605399.1

83. D-galactose 1-phosphate transport via diffusion (extracellular to periplasm)
   Alpha-D-Galactose 1-phosphate [extracellular space] ⇌ Alpha-D-Galactose 1-phosphate [periplasm]
   Genes: WP_073603321.1 or WP_073605399.1

84. Beta D-galactose transport via diffusion (extracellular to periplasm)
   Beta D-Galactose [extracellular space] ⇌ Beta D-Galactose [periplasm]
   Genes: WP_073603321.1 or WP_073605399.1

85. L-galactonate transport via diffusion (extracellular to periplasm)
   L-Galactonate [extracellular space] ⇌ L-Galactonate [periplasm]
   Genes: WP_073603321.1 or WP_073605399.1

86. D-galactose transport via diffusion (extracellular to periplasm)
   D-Galactose [extracellular space] ⇌ D-Galactose [periplasm]
   Genes: WP_073603321.1 or WP_073605399.1

87. D-gluconate transport via diffusion (extracellular to periplasm)
   D-Gluconate [extracellular space] ⇌ D-Gluconate [periplasm]
   Genes: WP_073603321.1 or WP_073605399.1

88. Glucose transport via diffusion (extracellular to periplasm)
   D-Glucose [extracellular space] ⇌ D-Glucose [periplasm]
   Genes: WP_073603321.1 or WP_073604518.1 or WP_073605399.1

89. D-glucuronate 1-phosphate transport via diffusion (extracellular to periplasm)
   D-Glucuronate 1-phosphate [extracellular space] ⇌ D-Glucuronate 1-phosphate [periplasm]
   Genes: WP_073603321.1 or WP_073605399.1

90. D-glucuronat transport via diffusion (extracellular to periplasm)
   D-Glucuronate [extracellular space] ⇌ D-Glucuronate [periplasm]
   Genes: WP_073603321.1 or WP_073604490.1 or WP_073605399.1 or WP_073605886.1

91. L-glutamine transport via diffusion (extracellular to periplasm)
   L-Glutamine [extracellular space] ⇌ L-Glutamine [periplasm]
   Genes: WP_073603321.1 or WP_073605399.1

92. L-glutamate transport via diffusion (extracellular to periplasm)
   L-Glutamate [extracellular space] ⇌ L-Glutamate [periplasm]
   Genes: WP_073603321.1 or WP_073605399.1

93. Glycine betaine transport via diffusion (extracellular to periplasm)
   Glycine betaine [extracellular space] ⇌ Glycine betaine [periplasm]
   Genes: WP_073603321.1 or WP_073605399.1

94. Glycerol-2-phosphate transport via diffusion (extracellular to periplasm)
   Glycerol 2-phosphate [extracellular space] ⇌ Glycerol 2-phosphate [periplasm]
   Genes: WP_073603321.1 or WP_073605399.1

95. Glycerol-3-phosphate transport via diffusion (extracellular to periplasm)
   Glycerol 3-phosphate [extracellular space] ⇌ Glycerol 3-phosphate [periplasm]
   Genes: WP_073603321.1 or WP_073605399.1

96. Glycolate transport via diffusion (extracellular to periplasm)
   Glycolate [extracellular space] ⇌ Glycolate [periplasm]
   Genes: WP_073603321.1 or WP_073605399.1

97. Glycerol transport via diffusion (extracellular to periplasm)
   Glycerol [extracellular space] ⇌ Glycerol [periplasm]
   Genes: WP_073603321.1 or WP_073604490.1 or WP_073605399.1 or WP_073605886.1

98. Glycine transport via diffusion (extracellular to periplasm)
   Glycine [extracellular space] ⇌ Glycine [periplasm]
   Genes: WP_073603321.1 or WP_073605399.1

99. GMP transport via diffusion (extracellular to periplasm)
   GMP [extracellular space] ⇌ GMP [periplasm]
   Genes: WP_073603321.1 or WP_073605399.1

100. Guanosine transport via diffusion (extracellular to periplasm)
   Guanosine [extracellular space] ⇌ Guanosine [periplasm]
   Genes: WP_073603321.1 or WP_073605399.1

101. Glutathione transport via diffusion (extracellular to periplasm)
   Reduced glutathione [extracellular space] ⇌ Reduced glutathione [periplasm]
   Genes: WP_073603321.1 or WP_073605399.1

102. Hydrogen peroxide transport via diffusion (external)
   Hydrogen peroxide [extracellular space] ⇌ Hydrogen peroxide [periplasm]
   Genes: WP_073603321.1 or WP_073605399.1

103. H2O transport via diffusion (extracellular to periplasm)
   H2O [extracellular space] ⇌ H2O [periplasm]
   Genes: WP_073602800.1 or WP_073603321.1 or WP_073604490.1 or WP_073605399.1 or WP_073605886.1 (can also be spontaneous)

104. H2s transport via diffusion (extracellular to periplasm)
   Hydrogen sulfide [extracellular space] ⇌ Hydrogen sulfide [periplasm]
   Genes: WP_073603321.1 or WP_073605399.1

105. Hydrogen transport via diffusion (extracellular to periplasm)
   H2 [extracellular space] ⇌ H2 [periplasm]
   Genes: WP_073603321.1 or WP_073604490.1 or WP_073605399.1 or WP_073605886.1

106. 3-hydroxycinnamic acid transport via diffusion (extracellular to periplasm)
   3-hydroxycinnamic acid [extracellular space] ⇌ 3-hydroxycinnamic acid [periplasm]
   Genes: WP_073603321.1 or WP_073605399.1

107. Mercury (Hg+2) transport via diffusion (extracellular to periplasm)
   Hg2+ [extracellular space] ⇌ Hg2+ [periplasm]
   Genes: WP_073603321.1 or WP_073605399.1

108. L-histidine transport via diffusion (extracellular to periplasm)
   L-Histidine [extracellular space] ⇌ L-Histidine [periplasm]
   Genes: WP_073603321.1 or WP_073605399.1

109. L-homoserine transport via diffusion (extracellular to periplasm)
   L-Homoserine [extracellular space] ⇌ L-Homoserine [periplasm]
   Genes: WP_073603321.1 or WP_073605399.1

110. 3-(3-hydroxyphenyl)propionate transport via diffusion (extracellular to periplasm)
   3-(3-hydroxy-phenyl)propionate [extracellular space] ⇌ 3-(3-hydroxy-phenyl)propionate [periplasm]
   Genes: WP_073603321.1 or WP_073605399.1

111. Proton transport via diffusion (extracellular to periplasm)
   H+ [extracellular space] ⇌ H+ [periplasm]
   Genes: WP_073603321.1 or WP_073604490.1 or WP_073605399.1 or WP_073605886.1

112. Hexanoate transport via diffusion (extracellular to periplasm)
   Hexanoate (n-C6:0) [extracellular space] ⇌ Hexanoate (n-C6:0) [periplasm]
   Genes: WP_073603321.1 or WP_073605399.1

113. Hypoxanthine transport via diffusion (extracellular to periplasm)
   Hypoxanthine [extracellular space] ⇌ Hypoxanthine [periplasm]
   Genes: WP_073603321.1 or WP_073604490.1 or WP_073605399.1 or WP_073605886.1

114. L-isoleucine transport via diffusion (extracellular to periplasm)
   L-Isoleucine [extracellular space] ⇌ L-Isoleucine [periplasm]
   Genes: WP_073603321.1 or WP_073604490.1 or WP_073605399.1 or WP_073605886.1

115. IMP transport via diffusion (extracellular to periplasm)
   IMP [extracellular space] ⇌ IMP [periplasm]
   Genes: WP_073603321.1 or WP_073605399.1

116. Indole transport via diffusion (extracellular to periplasm)
   Indole [extracellular space] ⇌ Indole [periplasm]
   Genes: WP_073603321.1 or WP_073605399.1

117. Inositol transport via diffusion (extracellular to periplasm)
   Myo-Inositol [extracellular space] ⇌ Myo-Inositol [periplasm]
   Genes: WP_073603321.1 or WP_073605399.1

118. Potassium transport via diffusion (extracellular to periplasm)
   Potassium [extracellular space] ⇌ Potassium [periplasm]
   Genes: WP_073603321.1 or WP_073604490.1 or WP_073605399.1 or WP_073605886.1

119. L-alanyl-D-glutamate transport via diffusion (extracellular to periplasm)
   L-alanine-D-glutamate [extracellular space] ⇌ L-alanine-D-glutamate [periplasm]
   Genes: WP_073603321.1 or WP_073605399.1

120. L-alanyl-L-glutamate transport via diffusion (extracellular to periplasm)
   L-alanine-L-glutamate [extracellular space] ⇌ L-alanine-L-glutamate [periplasm]
   Genes: WP_073603321.1 or WP_073605399.1

121. Lactose transport via diffusion (extracellular to periplasm)
   Lactose [extracellular space] ⇌ Lactose [periplasm]
   Genes: WP_073603321.1 or WP_073605399.1

122. L-leucine transport via diffusion (extracellular to periplasm)
   L-Leucine [extracellular space] ⇌ L-Leucine [periplasm]
   Genes: WP_073603321.1 or WP_073604490.1 or WP_073605399.1 or WP_073605886.1

123. L-lactate transport via diffusion (extracellular to periplasm)
   L-Lactate [extracellular space] ⇌ L-Lactate [periplasm]
   Genes: WP_073603321.1 or WP_073605399.1

124. L-lysine transport via diffusion (extracellular to periplasm)
   L-Lysine [extracellular space] ⇌ L-Lysine [periplasm]
   Genes: WP_073603321.1 or WP_073604490.1 or WP_073605399.1 or WP_073605886.1

125. D-Malate transport via diffusion (extracellular to periplasm)
   D-Malate [extracellular space] ⇌ D-Malate [periplasm]
   Genes: WP_073603321.1 or WP_073605399.1

126. Malate transport via diffusion (extracellular to periplasm)
   L-Malate [extracellular space] ⇌ L-Malate [periplasm]
   Genes: WP_073603321.1 or WP_073605399.1

127. 2-O-alpha-mannosyl-D-glycerate transport via diffusion (extracellular to periplasm)
   2(alpha-D-Mannosyl)-D-glycerate [extracellular space] ⇌ 2(alpha-D-Mannosyl)-D-glycerate [periplasm]
   Genes: WP_073603321.1 or WP_073605399.1

128. Melibiose transport via diffusion (extracellular to periplasm)
   Melibiose [extracellular space] ⇌ Melibiose [periplasm]
   Genes: WP_073603321.1 or WP_073605399.1

129. Methanol transport via diffusion (extracellular to periplasm)
   Methanol [extracellular space] ⇌ Methanol [periplasm]
   Genes: WP_073603321.1 or WP_073604490.1 or WP_073605399.1 or WP_073605886.1

130. L-methionine transport via diffusion (extracellular to periplasm)
   L-Methionine [extracellular space] ⇌ L-Methionine [periplasm]
   Genes: WP_073603321.1 or WP_073605399.1

131. Magnesium (Mg+2) transport via diffusion (extracellular to periplasm)
   Magnesium [extracellular space] ⇌ Magnesium [periplasm]
   Genes: WP_073603321.1 or WP_073604490.1 or WP_073605399.1 or WP_073605886.1

132. Minocycline transport via diffusion (extracellular to periplasm)
   Minocycline [extracellular space] ⇌ Minocycline [periplasm]
   Genes: WP_073603321.1 or WP_073605399.1

133. Mannitol transport via diffusion (extracellular to periplasm)
   D-Mannitol [extracellular space] ⇌ D-Mannitol [periplasm]
   Genes: WP_073603321.1 or WP_073605399.1

134. Manganese (Mn+2) transport via diffusion (extracellular to periplasm)
   Mn2+ [extracellular space] ⇌ Mn2+ [periplasm]
   Genes: WP_073603321.1 or WP_073604490.1 or WP_073605399.1 or WP_073605886.1

135. Molybdate transport via diffusion (extracellular to periplasm)
   Molybdate [extracellular space] ⇌ Molybdate [periplasm]
   Genes: WP_073603321.1 or WP_073604490.1 or WP_073605399.1 or WP_073605886.1

136. Nitrious oxide transport via diffusion (extracellular to periplasm)
   Nitrous oxide [extracellular space] ⇌ Nitrous oxide [periplasm]
   Genes: WP_073603321.1 or WP_073605399.1

137. Nicotinic acid transport via diffusion (extracellular to periplasm)
   Nicotinate [extracellular space] ⇌ Nicotinate [periplasm]
   Genes: WP_073603321.1 or WP_073605399.1

138. Sodium transport via diffusion (extracellular to periplasm)
   Sodium [extracellular space] ⇌ Sodium [periplasm]
   Genes: WP_073603321.1 or WP_073604490.1 or WP_073605399.1 or WP_073605886.1

139. Ammonia transport via diffusion (extracellular to periplasm)
   Ammonium [extracellular space] ⇌ Ammonium [periplasm]
   Genes: WP_073603321.1 or WP_073604490.1 or WP_073605399.1 or WP_073605886.1 (can also be spontaneous)

140. Nickel transport via diffusion (extracellular to periplasm)
   Nickel [extracellular space] ⇌ Nickel [periplasm]
   Genes: WP_073603321.1 or WP_073604490.1 or WP_073605399.1 or WP_073605886.1

141. NMN transport via diffusion (extracellular to periplasm)
   NMN [extracellular space] ⇌ NMN [periplasm]
   Genes: WP_073603321.1 or WP_073605399.1

142. Nitrite transport via diffusion (extracellular to periplasm)
   Nitrite [extracellular space] ⇌ Nitrite [periplasm]
   Genes: WP_073603321.1 or WP_073604490.1 or WP_073605399.1 or WP_073605886.1

143. Nitrate transport via diffusion (extracellular to periplasm)
   Nitrate [extracellular space] ⇌ Nitrate [periplasm]
   Genes: WP_073603321.1 or WP_073604490.1 or WP_073605399.1 or WP_073605886.1

144. Nitric oxide transport via diffusion (extracellular to periplasm)
   Nitric oxide [extracellular space] ⇌ Nitric oxide [periplasm]
   Genes: WP_073603321.1 or WP_073605399.1

145. Oxygen transport via diffusion (extracellular to periplasm)
   O2 [extracellular space] ⇌ O2 [periplasm]
   Genes: WP_073603321.1 or WP_073605399.1

146. Octanoate transport via diffusion (extracellular to periplasm)
   Octanoate (n-C8:0) [extracellular space] ⇌ Octanoate (n-C8:0) [periplasm]
   Genes: WP_073603321.1 or WP_073605399.1

147. Ornithine transport via diffusion (extracellular to periplasm)
   Ornithine [extracellular space] ⇌ Ornithine [periplasm]
   Genes: WP_073603321.1 or WP_073605399.1

148. Phenethylacetaldehyde transport via diffusion (extracellular to periplasm)
   Phenylacetaldehyde [extracellular space] ⇌ Phenylacetaldehyde [periplasm]
   Genes: WP_073603321.1 or WP_073605399.1

149. L-phenylalanine transport via diffusion (extracellular to periplasm)
   L-Phenylalanine [extracellular space] ⇌ L-Phenylalanine [periplasm]
   Genes: WP_073603321.1 or WP_073605399.1

150. Phosphate transport via diffusion (extracellular to periplasm)
   Phosphate [extracellular space] ⇌ Phosphate [periplasm]
   Genes: WP_073603321.1 or WP_073604490.1 or WP_073605399.1 or WP_073605886.1

151. Pantothenate transport via diffusion (extracellular to periplasm)
   (R)-Pantothenate [extracellular space] ⇌ (R)-Pantothenate [periplasm]
   Genes: WP_073603321.1 or WP_073605399.1

152. Propanal transport via diffusion (extracellular to periplasm)
   Propanal [extracellular space] ⇌ Propanal [periplasm]
   Genes: WP_073603321.1 or WP_073605399.1

153. Propionate transport via diffusion
   Propionate (n-C3:0) [extracellular space] ⇌ Propionate (n-C3:0) [periplasm]
   Genes: WP_073603321.1 or WP_073604490.1 or WP_073605399.1 or WP_073605886.1

154. 3-phenylpropionate transport via diffusion (extracellular to periplasm)
   Phenylpropanoate [extracellular space] ⇌ Phenylpropanoate [periplasm]
   Genes: WP_073603321.1 or WP_073605399.1

155. L-Prolinylglycine transport via diffusion (extracellular to periplasm)
   L-Prolinylglycine [extracellular space] ⇌ L-Prolinylglycine [periplasm]
   Genes: WP_073603321.1 or WP_073605399.1

156. L-proline transport via diffusion (extracellular to periplasm)
   L-Proline [extracellular space] ⇌ L-Proline [periplasm]
   Genes: WP_073603321.1 or WP_073605399.1

157. Putrescine transport via diffusion (extracellular to periplasm)
   Putrescine [extracellular space] ⇌ Putrescine [periplasm]
   Genes: WP_073603321.1 or WP_073605399.1

158. Pyruvate transport via diffusion (extracellular to periplasm)
   Pyruvate [extracellular space] ⇌ Pyruvate [periplasm]
   Genes: WP_073603321.1 or WP_073604490.1 or WP_073605399.1 or WP_073605886.1

159. Quinate transport via diffusion (extracellular to periplasm)
   Quinate [extracellular space] ⇌ Quinate [periplasm]
   Genes: WP_073603321.1 or WP_073605399.1

160. Raffinose transport transport via diffusion extracellular to periplasm
   Raffinose [extracellular space] ⇌ Raffinose [periplasm]
   Genes: WP_073603321.1 or WP_073604712.1 or WP_073605399.1 or WP_073605817.1

161. Ribose transport via diffusion (extracellular to periplasm)
   D-Ribose [extracellular space] ⇌ D-Ribose [periplasm]
   Genes: WP_073603321.1 or WP_073605399.1

162. Salicin transport transport via diffusion extracellular to periplasm
   Salicin [extracellular space] ⇌ Salicin [periplasm]
   Genes: WP_073603321.1 or WP_073604712.1 or WP_073605399.1 or WP_073605817.1

163. L-serine transport via diffusion (extracellular to periplasm)
   L-Serine [extracellular space] ⇌ L-Serine [periplasm]
   Genes: WP_073603321.1 or WP_073605399.1

164. Sulfite transport via diffusion (extracellular to periplasm)
   Sulfite [extracellular space] ⇌ Sulfite [periplasm]
   Genes: WP_073603321.1 or WP_073604490.1 or WP_073605399.1 or WP_073605886.1

165. Sulfate transport via diffusion (extracellular to periplasm)
   Sulfate [extracellular space] ⇌ Sulfate [periplasm]
   Genes: WP_073603321.1 or WP_073604490.1 or WP_073605399.1 or WP_073605886.1

166. Succinate transport via diffusion (extracellular to periplasm)
   Succinate [extracellular space] ⇌ Succinate [periplasm]
   Genes: WP_073603321.1 or WP_073605399.1

167. Sucrose transport transport via diffusion (extracellular to periplasm)
   Sucrose [extracellular space] ⇌ Sucrose [periplasm]
   Genes: WP_073603321.1 or WP_073604848.1 or WP_073605399.1

168. Sucrose transport via permease
   Sucrose [periplasm] → Sucrose [cytosol]
   Genes: WP_073604908.1

169. D-tartrate transport via diffusion (extracellular to periplasm)
   D-tartrate [extracellular space] ⇌ D-tartrate [periplasm]
   Genes: WP_073603321.1 or WP_073605399.1

170. Tartrate transport via diffusion (extracellular to periplasm)
   L-tartrate [extracellular space] ⇌ L-tartrate [periplasm]
   Genes: WP_073603321.1 or WP_073605399.1

171. Taurine transport via diffusion (extracellular to periplasm)
   Taurine [extracellular space] ⇌ Taurine [periplasm]
   Genes: WP_073603321.1 or WP_073604490.1 or WP_073605399.1 or WP_073605886.1

172. Tetrathionate transport via diffusion extracellular to periplasm
   Tetrathionate [extracellular space] ⇌ Tetrathionate [periplasm]
   Genes: WP_073603321.1 or WP_073605399.1 or WP_073605817.1

173. Thymidine transport via diffusion (extracellular to periplasm)
   Thymidine [extracellular space] ⇌ Thymidine [periplasm]
   Genes: WP_073603321.1 or WP_073605399.1

174. Thiamine transport via diffusion (extracellular to periplasm)
   Thiamin [extracellular space] ⇌ Thiamin [periplasm]
   Genes: WP_073603321.1 or WP_073605399.1

175. L-threonine transport via diffusion (extracellular to periplasm)
   L-Threonine [extracellular space] ⇌ L-Threonine [periplasm]
   Genes: WP_073603321.1 or WP_073605399.1

176. Trimethylamine N-oxide transport via diffusion (extracellular to periplasm)
   Trimethylamine N-oxide [extracellular space] ⇌ Trimethylamine N-oxide [periplasm]
   Genes: WP_073603321.1 or WP_073605399.1

177. Trimethylamine transport via diffusion (extracellular to periplasm)
   Trimethylamine [extracellular space] ⇌ Trimethylamine [periplasm]
   Genes: WP_073603321.1 or WP_073605399.1

178. Trehalose transport via diffusion (extracellular to periplasm)
   Trehalose [extracellular space] ⇌ Trehalose [periplasm]
   Genes: WP_073603321.1 or WP_073605399.1

179. Thiosulfate transport via diffusion (extracellular to periplasm)
   Thiosulfate [extracellular space] ⇌ Thiosulfate [periplasm]
   Genes: WP_073603321.1 or WP_073604490.1 or WP_073605399.1 or WP_073605886.1

180. Tetracycline transport via diffusion (extracellular to periplasm)
   Tetracycline [extracellular space] ⇌ Tetracycline [periplasm]
   Genes: WP_073603321.1 or WP_073605399.1

181. Tyramine transport via diffusion (extracellular to periplasm)
   Tyramine [extracellular space] ⇌ Tyramine [periplasm]
   Genes: WP_073603321.1 or WP_073605399.1

182. L-tyrosine transport via diffusion (extracellular to periplasm)
   L-Tyrosine [extracellular space] ⇌ L-Tyrosine [periplasm]
   Genes: WP_073603321.1 or WP_073605399.1

183. UDP-N-acetyl-D-glucosamine transport via diffusion (extracellular to periplasm)
   UDP-N-acetyl-D-glucosamine [extracellular space] ⇌ UDP-N-acetyl-D-glucosamine [periplasm]
   Genes: WP_073603321.1 or WP_073605399.1

184. UDP-N-acetyl-D-galactosamine transport via diffusion (extracellular to periplasm)
   UDP-N-acetyl-D-galactosamine [extracellular space] ⇌ UDP-N-acetyl-D-galactosamine [periplasm]
   Genes: WP_073603321.1 or WP_073605399.1

185. UDPgalactose transport via diffusion (extracellular to periplasm)
   UDPgalactose [extracellular space] ⇌ UDPgalactose [periplasm]
   Genes: WP_073603321.1 or WP_073605399.1

186. UDP-D-glucuronate transport via diffusion (extracellular to periplasm)
   UDP-D-glucuronate [extracellular space] ⇌ UDP-D-glucuronate [periplasm]
   Genes: WP_073603321.1 or WP_073605399.1

187. UDPglucose transport via diffusion (extracellular to periplasm)
   UDPglucose [extracellular space] ⇌ UDPglucose [periplasm]
   Genes: WP_073603321.1 or WP_073605399.1

188. UMP transport via diffusion (extracellular to periplasm)
   UMP [extracellular space] ⇌ UMP [periplasm]
   Genes: WP_073603321.1 or WP_073605399.1

189. Urea transport via diffusion (extracellular to periplasm)
   Urea [extracellular space] ⇌ Urea [periplasm]
   Genes: WP_073603321.1 or WP_073605399.1

190. L-valine transport via diffusion (extracellular to periplasm)
   L-Valine [extracellular space] ⇌ L-Valine [periplasm]
   Genes: WP_073603321.1 or WP_073604490.1 or WP_073605399.1 or WP_073605886.1

191. Xanthine transport via diffusion (extracellular to periplasm)
   Xanthine [extracellular space] ⇌ Xanthine [periplasm]
   Genes: WP_073603321.1 or WP_073605399.1

192. XMP transport via diffusion (extracellular to periplasm)
   Xanthosine 5'-phosphate [extracellular space] ⇌ Xanthosine 5'-phosphate [periplasm]
   Genes: WP_073603321.1 or WP_073605399.1

193. Xanthosine transport via diffusion (extracellular to periplasm)
   Xanthosine [extracellular space] ⇌ Xanthosine [periplasm]
   Genes: WP_073603321.1 or WP_073605399.1

194. D-xylose transport via diffusion (extracellular to periplasm)
   D-Xylose [extracellular space] ⇌ D-Xylose [periplasm]
   Genes: WP_073603321.1 or WP_073605399.1

195. L-xylulose transport via diffusion (extracellular to periplasm)
   L-Xylulose [extracellular space] ⇌ L-Xylulose [periplasm]
   Genes: WP_073603321.1 or WP_073605399.1

196. Zinc (Zn+2) transport via diffusion (extracellular to periplasm)
   Zinc [extracellular space] ⇌ Zinc [periplasm]
   Genes: WP_073603321.1 or WP_073604490.1 or WP_073605399.1 or WP_073605886.1